L-kynurenine degradation in Amycolatopsis umgeniensis

Class: Amino-acid degradation. Proteins placed by automatic annotation (unreviewed entries).

Sub-pathway: L-alanine and anthranilate from L-kynurenine
Step 1 of 1: kynureninase (EC 3.7.1.3). Genes: HDA45_002444 (A0A841AZF1)
  L-kynurenine + H2O = anthranilate + L-alanine + H(+) [RHEA:16813]
  3-hydroxy-L-kynurenine + H2O = 3-hydroxyanthranilate + L-alanine + H(+) [RHEA:25143]
